Organism: Cryptosporangium phraense. Proteins placed by automatic annotation (unreviewed entries).

Sub-pathway: XMP from IMP
Step 1 of 1: IMP dehydrogenase (EC 1.1.1.205). Genes: guaB (FL583_03235, A0A545AYK9)
  IMP + NAD(+) + H2O = XMP + NADH + H(+) [RHEA:11708]

Pathway: XMP biosynthesis via de novo pathway (purine metabolism) in Cryptosporangium phraense.
